Protein modification > glycosylation > N-linked glycosylation > dolichol-phosphate-linked oligosaccharide precursor assembly > alpha-1,3-glucosyltransferase (ALG8)
Petunia axillaris, MapMan bin assignment (PLAZA 5.0)

Identifier: 18.1.1.4.10
Parent bin: Protein modification > glycosylation > N-linked glycosylation > dolichol-phosphate-linked oligosaccharide precursor assembly

Genes assigned to this bin (2):
- Peaxi162Scf00793g00215
- Peaxi162Scf00793g00218
